Organism: Cryobacterium psychrotolerans. Proteins placed by automatic annotation (unreviewed entries).

Sub-pathway: D-ribose 5-phosphate from beta-D-ribopyranose
Step 1 of 2: D-ribose pyranase (EC 5.4.99.62). Genes: rbsD (SAMN05216282_11366, A0A1G9ET66), rbsD (SAMN05216282_1152, A0A1G9F6S2)
  beta-D-ribopyranose = beta-D-ribofuranose [RHEA:25432]
Step 2 of 2: ribokinase (EC 2.7.1.15). Genes: rbsK (SAMN05216282_11365, A0A1G9ESJ1)
  D-ribose + ATP = D-ribose 5-phosphate + ADP + H(+) [RHEA:13697]

Not placed at a step:
Member: deoxyribokinase (EC 2.7.1.229). Genes: deoK (SAMN05216282_102192, A0A1G8YKH7)
  2-deoxy-D-ribose + ATP = 2-deoxy-D-ribose 5-phosphate + ADP + H(+) [RHEA:30871]

Pathway: D-ribose degradation (carbohydrate metabolism) in Cryobacterium psychrotolerans.
